RNA processing > pre-mRNA splicing > U2-type-intron-specific major spliceosome > U1 small nuclear ribonucleoprotein particle (snRNP) > accessory protein activities > pre-mRNA-processing protein (LUC7)
Medicago truncatula, MapMan bin assignment (PLAZA 5.0)

Identifier: 16.2.1.1.5.2
Parent bin: RNA processing > pre-mRNA splicing > U2-type-intron-specific major spliceosome > U1 small nuclear ribonucleoprotein particle (snRNP) > accessory protein activities

Genes assigned to this bin (2):
- Medtr0004s0480
- Medtr7g080320
